Chondroitin sulfate degradation in Mus musculus
Subsystem of 10090 (GEMsforTrophicLevels), a genome-scale metabolic model of Mus musculus. It holds 44 reactions and 18 genes.

reaction | equation | compartment | EC | gene rule | PMID
HMR_7501 | chondroitin sulfate A (GalNAc4S-GlcA) proteoglycan + H2O → [protein]-L-serine + chondroitin sulfate A (GalNAc4S-GlcA), free chain | lysosome | - | - | -
HMR_7502 | chondroitin sulfate A (GalNAc4S-GlcA), free chain + H2O → chondroitin sulfate A (GalNAc4S-GlcA), degradation product 1 + H+ + sulfate | lysosome | 3.1.6.12 | Arsb | -
HMR_7504 | chondroitin sulfate A (GalNAc4S-GlcA), degradation product 1 + H2O → chondroitin sulfate A (GalNAc4S-GlcA), degradation product 2 + N-acetylgalactosamine | lysosome | 3.2.1.52 | Hexb or Hexa or Hexd | -
HMR_7505 | chondroitin sulfate A (GalNAc4S-GlcA), degradation product 2 + H2O → chondroitin sulfate A (GalNAc4S-GlcA), degradation product 3 + glucuronate | lysosome | 3.2.1.31 | Gusb or Kl | -
HMR_7506 | chondroitin sulfate A (GalNAc4S-GlcA), degradation product 3 + H2O → chondroitin sulfate A (GalNAc4S-GlcA), degradation product 4 + H+ + sulfate | lysosome | 3.1.6.12 | Arsb | -
HMR_7507 | chondroitin sulfate A (GalNAc4S-GlcA), degradation product 4 + H2O → chondroitin sulfate A (GalNAc4S-GlcA), degradation product 5 + N-acetylgalactosamine | lysosome | 3.2.1.35, 3.2.1.52 | Hyal2 or Hyal1 or Hexb or Hexa or Hyal5 or Hyal4 or Spam1 or Hyal3 or Hexd | -
HMR_7508 | chondroitin sulfate A (GalNAc4S-GlcA), degradation product 5 + 4 H2O → D-xylose + 2 galactose + glucuronate + H+ + sulfate | lysosome | - | - | -
HMR_7503 | chondroitin sulfate A (GalNAc4S-GlcA), free chain + 2 H2O → chondroitin sulfate A (GalNAc4S-GlcA), degradation product 2 + H+ + N-acetylgalactosamine + sulfate | lysosome | 3.2.1.35, 3.2.1.52 | Hyal2 or Hyal1 or Hexb or Hexa or Hyal5 or Hyal4 or Spam1 or Hyal3 or Hexd | -
HMR_7513 | chondroitin sulfate B - dermatan sulfate (IdoA2S-GalNAc4S) proteoglycan + H2O → [protein]-L-serine + chondroitin sulfate B - dermatan sulfate (IdoA2S-GalNAc4S), free chain | lysosome | - | - | -
HMR_7514 | chondroitin sulfate B - dermatan sulfate (IdoA2S-GalNAc4S), free chain + H2O → chondroitin sulfate B - dermatan sulfate (IdoA2S-GalNAc4S), degradation product 1 + H+ + sulfate | lysosome | 3.1.6.12 | Arsb | -
HMR_7516 | chondroitin sulfate B - dermatan sulfate (IdoA2S-GalNAc4S), degradation product 1 + H2O → chondroitin sulfate B - dermatan sulfate (IdoA2S-GalNAc4S), degradation product 2 + N-acetylgalactosamine | lysosome | 3.2.1.52 | Hexb or Hexa or Hexd | -
HMR_7517 | chondroitin sulfate B - dermatan sulfate (IdoA2S-GalNAc4S), degradation product 2 + H2O → chondroitin sulfate B - dermatan sulfate (IdoA2S-GalNAc4S), degradation product 3 + H+ + sulfate | lysosome | 3.1.6.13 | Ids | -
HMR_7518 | chondroitin sulfate B - dermatan sulfate (IdoA2S-GalNAc4S), degradation product 3 + H2O → chondroitin sulfate A (GalNAc4S-GlcA), degradation product 3 + L-iduronic acid | lysosome | 3.2.1.76 | Idua | -
HMR_7515 | chondroitin sulfate B - dermatan sulfate (IdoA2S-GalNAc4S), free chain + 2 H2O → chondroitin sulfate B - dermatan sulfate (IdoA2S-GalNAc4S), degradation product 2 + H+ + N-acetylgalactosamine + sulfate | lysosome | 3.2.1.35, 3.2.1.52 | Hyal2 or Hyal1 or Hexb or Hexa or Hyal5 or Hyal4 or Spam1 or Hyal3 or Hexd | -
HMR_7525 | chondroitin sulfate C (GalNAc6S-GlcA) proteoglycan + H2O → [protein]-L-serine + chondroitin sulfate C (GalNAc6S-GlcA), free chain | lysosome | - | - | -
HMR_7526 | chondroitin sulfate C (GalNAc6S-GlcA), free chain + H2O → chondroitin sulfate C (GalNAc6S-GlcA), degradation product 1 + H+ + sulfate | lysosome | 3.1.6.4, 3.2.1.18, 3.2.1.23, 3.4.16.5 | Neu1 and Galns and Ctsa and Glb1 | -
HMR_7528 | chondroitin sulfate C (GalNAc6S-GlcA), degradation product 1 + H2O → chondroitin sulfate C (GalNAc6S-GlcA), degradation product 2 + N-acetylgalactosamine | lysosome | 3.2.1.52 | Hexb or Hexa or Hexd | -
HMR_7529 | chondroitin sulfate C (GalNAc6S-GlcA), degradation product 2 + H2O → chondroitin sulfate C (GalNAc6S-GlcA), degradation product 3 + glucuronate | lysosome | 3.2.1.31 | Gusb or Kl | -
HMR_7530 | chondroitin sulfate C (GalNAc6S-GlcA), degradation product 3 + H2O → chondroitin sulfate C (GalNAc6S-GlcA), degradation product 4 + H+ + sulfate | lysosome | 3.1.6.4, 3.2.1.18, 3.2.1.23, 3.4.16.5 | Neu1 and Galns and Ctsa and Glb1 | -
HMR_7532 | chondroitin sulfate C (GalNAc6S-GlcA), degradation product 4 + H2O → chondroitin sulfate C (GalNAc6S-GlcA), degradation product 5 + N-acetylgalactosamine | lysosome | 3.2.1.52 | Hexb or Hexa or Hexd | -
HMR_7533 | chondroitin sulfate C (GalNAc6S-GlcA), degradation product 5 + 4 H2O → D-xylose + 2 galactose + glucuronate + H+ + sulfate | lysosome | - | - | -
HMR_7531 | chondroitin sulfate C (GalNAc6S-GlcA), degradation product 3 + 2 H2O → chondroitin sulfate C (GalNAc6S-GlcA), degradation product 5 + H+ + N-acetylgalactosamine + sulfate | lysosome | 3.2.1.52 | Hexb or Hexa or Hexd | -
HMR_7527 | chondroitin sulfate C (GalNAc6S-GlcA), free chain + 2 H2O → chondroitin sulfate C (GalNAc6S-GlcA), degradation product 2 + H+ + N-acetylgalactosamine + sulfate | lysosome | 3.2.1.52 | Hexb or Hexa or Hexd | -
HMR_7541 | chondroitin sulfate D (GlcNAc6S-GlcA2S) proteoglycan + H2O → [protein]-L-serine + chondroitin sulfate D (GlcNAc6S-GlcA2S), free chain | lysosome | - | - | -
HMR_7542 | chondroitin sulfate D (GlcNAc6S-GlcA2S), free chain + H2O → chondroitin sulfate D (GlcNAc6S-GlcA2S), degradation product 1 + H+ + sulfate | lysosome | 3.1.6.4, 3.2.1.18, 3.2.1.23, 3.4.16.5 | Neu1 and Galns and Ctsa and Glb1 | -
HMR_7544 | chondroitin sulfate D (GlcNAc6S-GlcA2S), degradation product 1 + H2O → chondroitin sulfate D (GlcNAc6S-GlcA2S), degradation product 2 + N-acetylgalactosamine | lysosome | 3.2.1.52 | Hexb or Hexa or Hexd | -
HMR_7545 | chondroitin sulfate D (GlcNAc6S-GlcA2S), degradation product 2 + H2O → chondroitin sulfate D (GlcNAc6S-GlcA2S), degradation product 3 + H+ + sulfate | lysosome | - | - | -
HMR_7546 | chondroitin sulfate D (GlcNAc6S-GlcA2S), degradation product 3 + H2O → chondroitin sulfate D (GlcNAc6S-GlcA2S), degradation product 4 + glucuronate | lysosome | 3.2.1.31 | Gusb or Kl | -
HMR_7547 | chondroitin sulfate D (GlcNAc6S-GlcA2S), degradation product 4 + H2O → chondroitin sulfate D (GlcNAc6S-GlcA2S), degradation product 5 + H+ + sulfate | lysosome | 3.1.6.4, 3.2.1.18, 3.2.1.23, 3.4.16.5 | Neu1 and Galns and Ctsa and Glb1 | -
HMR_7549 | chondroitin sulfate D (GlcNAc6S-GlcA2S), degradation product 5 + H2O → chondroitin sulfate D (GlcNAc6S-GlcA2S), degradation product 6 + N-acetylgalactosamine | lysosome | 3.2.1.52 | Hexb or Hexa or Hexd | -
HMR_7550 | chondroitin sulfate D (GlcNAc6S-GlcA2S), degradation product 6 + H2O → chondroitin sulfate C (GalNAc6S-GlcA), degradation product 5 + H+ + sulfate | lysosome | - | - | -
HMR_7548 | chondroitin sulfate D (GlcNAc6S-GlcA2S), degradation product 4 + 2 H2O → chondroitin sulfate D (GlcNAc6S-GlcA2S), degradation product 6 + H+ + N-acetylgalactosamine + sulfate | lysosome | 3.2.1.52 | Hexb or Hexa or Hexd | -
HMR_7543 | chondroitin sulfate D (GlcNAc6S-GlcA2S), free chain + 2 H2O → chondroitin sulfate D (GlcNAc6S-GlcA2S), degradation product 2 + H+ + N-acetylgalactosamine + sulfate | lysosome | 3.2.1.52 | Hexb or Hexa or Hexd | -
HMR_7557 | chondroitin sulfate E (GalNAc4,6diS-GlcA) proteoglycan + H2O → [protein]-L-serine + chondroitin sulfate E (GalNAc4,6diS-GlcA), free chain | lysosome | - | - | -
HMR_7558 | chondroitin sulfate E (GalNAc4,6diS-GlcA), free chain + H2O → chondroitin sulfate E (GalNAc4,6diS-GlcA), degradation product 1 + H+ + sulfate | lysosome | 3.1.6.12 | Arsb | -
HMR_7560 | chondroitin sulfate E (GalNAc4,6diS-GlcA), degradation product 1 + H2O → chondroitin sulfate E (GalNAc4,6diS-GlcA), degradation product 2 + H+ + sulfate | lysosome | 3.1.6.4, 3.2.1.18, 3.2.1.23, 3.4.16.5 | Neu1 and Galns and Ctsa and Glb1 | -
HMR_7561 | chondroitin sulfate E (GalNAc4,6diS-GlcA), degradation product 2 + H2O → chondroitin sulfate E (GalNAc4,6diS-GlcA), degradation product 3 + N-acetylgalactosamine | lysosome | 3.2.1.52 | Hexb or Hexa or Hexd | -
HMR_7562 | chondroitin sulfate E (GalNAc4,6diS-GlcA), degradation product 3 + H2O → chondroitin sulfate E (GalNAc4,6diS-GlcA), degradation product 4 + glucuronate | lysosome | 3.2.1.31 | Gusb or Kl | -
HMR_7563 | chondroitin sulfate E (GalNAc4,6diS-GlcA), degradation product 4 + 3 H2O → chondroitin sulfate E (GalNAc4,6diS-GlcA), degradation product 7 + 2 H+ + N-acetylgalactosamine + 2 sulfate | lysosome | 3.2.1.52 | Hexb or Hexa or Hexd | -
HMR_7567 | chondroitin sulfate E (GalNAc4,6diS-GlcA), degradation product 7 + 5 H2O → D-xylose + 2 galactose + glucuronate + 2 H+ + 2 sulfate | lysosome | - | - | -
HMR_7564 | chondroitin sulfate E (GalNAc4,6diS-GlcA), degradation product 4 + H2O → chondroitin sulfate E (GalNAc4,6diS-GlcA), degradation product 5 + H+ + sulfate | lysosome | 3.1.6.12 | Arsb | -
HMR_7565 | chondroitin sulfate E (GalNAc4,6diS-GlcA), degradation product 5 + H2O → chondroitin sulfate E (GalNAc4,6diS-GlcA), degradation product 6 + H+ + sulfate | lysosome | 3.4.16.5, 3.2.1.35, 3.1.6.4, 3.2.1.23 | Hyal2 or Hyal1 or Galns or Ctsa or Hyal5 or Hyal4 or Spam1 or Hyal3 or Glb1 | -
HMR_7566 | chondroitin sulfate E (GalNAc4,6diS-GlcA), degradation product 6 + H2O → chondroitin sulfate E (GalNAc4,6diS-GlcA), degradation product 7 + N-acetylgalactosamine | lysosome | 3.2.1.52 | Hexb or Hexa or Hexd | -
HMR_7559 | chondroitin sulfate E (GalNAc4,6diS-GlcA), free chain + 3 H2O → chondroitin sulfate E (GalNAc4,6diS-GlcA), degradation product 3 + 2 H+ + N-acetylgalactosamine + 2 sulfate | lysosome | 3.2.1.35, 3.2.1.52 | Hyal2 or Hyal1 or Hexb or Hexa or Hyal5 or Hyal4 or Spam1 or Hyal3 or Hexd | -